Organism: Arthrobacter woluwensis. Proteins placed by automatic annotation (unreviewed entries).

Member: phosphatidylglycerol--prolipoprotein diacylglyceryl transferase (EC 2.5.1.145). Genes: lgt (SAMN04489745_2073, A0A1H4PS78)
  L-cysteinyl-[prolipoprotein] + a 1,2-diacyl-sn-glycero-3-phospho-(1'-sn-glycerol) = an S-1,2-diacyl-sn-glyceryl-L-cysteinyl-[prolipoprotein] + sn-glycerol 1-phosphate + H(+) [RHEA:56712]

Pathway: lipoprotein biosynthesis (diacylglyceryl transfer) (protein modification) in Arthrobacter woluwensis.
